7,8-dihydroneopterin triphosphate biosynthesis in Sphingobacterium wenxiniae

Class: Cofactor biosynthesis. Proteins placed by automatic annotation (unreviewed entries).

Sub-pathway: 7,8-dihydroneopterin triphosphate from GTP
Step 1 of 1: GTP cyclohydrolase I (EC 3.5.4.16). Genes: folE (SAMN05660206_104249, A0A1I6SEM4)
  GTP + H2O = 7,8-dihydroneopterin 3'-triphosphate + formate + H(+) [RHEA:17473]
